Aeromonas_bestiarum_S14_bc14_testmultiplegenomes (TheMEMOLab/SalmonMicrobialGenomeAtlas_SMGA): Purine synthesis
Organism: Aeromonas bestiarum
13 reactions and 12 genes.

1. adenylsuccinate lyase (ADSL1r), EC 4.3.2.2
   N6-(1,2-Dicarboxyethyl)-AMP <-> AMP + Fumarate  (cytosol)
   Genes: Aeromonas_bestiarum_S14_bc14__testmultiplegenomes.RAST.CDS.2028 or Aeromonas_bestiarum_S14_bc14__testmultiplegenomes.RAST.CDS.2028

2. adenylosuccinate lyase (ADSL2r), EC 4.3.2.2
   (S)-2-[5-Amino-1-(5-phospho-D-ribosyl)imidazole-4-carboxamido]succinate <-> 5-Amino-1-(5-Phospho-D-ribosyl)imidazole-4-carboxamide + Fumarate  (cytosol)
   Genes: Aeromonas_bestiarum_S14_bc14__testmultiplegenomes.RAST.CDS.2028

3. Phosphoribosylaminoimidazolecarboxamide Formyltransferase (AICART), EC 2.1.2.3
   10-Formyltetrahydrofolate + 5-Amino-1-(5-Phospho-D-ribosyl)imidazole-4-carboxamide <-> 5-Formamido-1-(5-phospho-D-ribosyl)imidazole-4-carboxamide + 5,6,7,8-Tetrahydrofolate  (cytosol)
   Genes: Aeromonas_bestiarum_S14_bc14__testmultiplegenomes.RAST.CDS.1375 or Aeromonas_bestiarum_S14_bc14__testmultiplegenomes.RAST.CDS.1376

4. IMP Cyclohydrolase (IMPC), EC 2.1.2.3, 3.5.4.10
   H2O + IMP <-> 5-Formamido-1-(5-phospho-D-ribosyl)imidazole-4-carboxamide  (cytosol)
   Genes: Aeromonas_bestiarum_S14_bc14__testmultiplegenomes.RAST.CDS.1375 or Aeromonas_bestiarum_S14_bc14__testmultiplegenomes.RAST.CDS.1376

5. 1-(5-Phosphoribosyl)-5-amino-4-imidazolecarboxamide:pyrophosphate phosphoribosyltransferase (AICAMPRT)
   5-Amino-4-imidazolecarboxyamide + 5-Phospho-alpha-D-ribose 1-diphosphate -> 5-Amino-1-(5-Phospho-D-ribosyl)imidazole-4-carboxamide + H+ + Diphosphate  (cytosol)
   Genes: Aeromonas_bestiarum_S14_bc14__testmultiplegenomes.RAST.CDS.2797

6. Glutamine Phosphoribosyldiphosphate Amidotransferase (GLUPRT), EC 2.4.2.14
   L-glutamine + H2O + 5-Phospho-alpha-D-ribose 1-diphosphate -> L-glutamate + Diphosphate + 5-Phospho-beta-D-ribosylamine  (cytosol)
   Genes: Aeromonas_bestiarum_S14_bc14__testmultiplegenomes.RAST.CDS.3159

7. phosphoribosylglycinamide synthetase (PRAGS)
   ATP + Glycine + 5-Phospho-beta-D-ribosylamine -> ADP + N1-(5-Phospho-D-ribosyl)glycinamide + H+ + phosphate  (cytosol)
   Genes: Aeromonas_bestiarum_S14_bc14__testmultiplegenomes.RAST.CDS.1374

8. phosphoribosylglycinamide formyltransferase, irreversible (GARFTi)
   10-Formyltetrahydrofolate + N1-(5-Phospho-D-ribosyl)glycinamide -> N2-Formyl-N1-(5-phospho-D-ribosyl)glycinamide + H+ + 5,6,7,8-Tetrahydrofolate  (cytosol)
   Genes: Aeromonas_bestiarum_S14_bc14__testmultiplegenomes.RAST.CDS.3551

9. Phosphoribosylformylglycinamidine Synthase (PRFGS), EC 6.3.5.3
   ATP + N2-Formyl-N1-(5-phospho-D-ribosyl)glycinamide + L-glutamine + H2O -> ADP + 2-(Formamido)-N1-(5-phospho-D-ribosyl)acetamidine + L-glutamate + H+ + phosphate  (cytosol)
   Genes: Aeromonas_bestiarum_S14_bc14__testmultiplegenomes.RAST.CDS.2451 and Aeromonas_bestiarum_S14_bc14__testmultiplegenomes.RAST.CDS.2451

10. phosphoribosylaminoimidazole synthase (PRAIS), EC 6.3.3.1
   ATP + 2-(Formamido)-N1-(5-phospho-D-ribosyl)acetamidine -> ADP + 5-amino-1-(5-phospho-D-ribosyl)imidazole + 2 H+ + phosphate  (cytosol)
   Genes: Aeromonas_bestiarum_S14_bc14__testmultiplegenomes.RAST.CDS.3550

11. GAR transformylase-T (GART), EC 2.1.2, 2.1.2.-
   ATP + Formate + N1-(5-Phospho-D-ribosyl)glycinamide -> ADP + N2-Formyl-N1-(5-phospho-D-ribosyl)glycinamide + H+ + phosphate  (cytosol)
   Genes: Aeromonas_bestiarum_S14_bc14__testmultiplegenomes.RAST.CDS.2699

12. Insosine Kinase (INSK), EC 2.7.1.73
   ATP + Inosine -> ADP + H+ + IMP  (cytosol)
   Genes: Aeromonas_bestiarum_S14_bc14__testmultiplegenomes.RAST.CDS.2568

13. phosphoribosylaminoimidazolesuccinocarboxamide synthase (PRASCSi), EC 6.3.2.6
   5-amino-1-(5-phospho-D-ribosyl)imidazole-4-carboxylate + L-aspartate + ATP -> (S)-2-[5-Amino-1-(5-phospho-D-ribosyl)imidazole-4-carboxamido]succinate + ADP + H+ + phosphate  (cytosol)
   Genes: Aeromonas_bestiarum_S14_bc14__testmultiplegenomes.RAST.CDS.1434